MapMan bin: Cytoskeleton organisation > microfilament network > actin-membrane compartment interaction > NET-type actin-membrane nexus protein families > actin-binding protein (NET4)
Species: Aquilegia oxysepala
Database: MapMan bin assignment (PLAZA 5.0)
Identifier: 20.2.5.1.4
Parent bin: Cytoskeleton organisation > microfilament network > actin-membrane compartment interaction > NET-type actin-membrane nexus protein families

Genes assigned to this bin (1):
- Aqoxy4G03282
